Gut microbiome atlas model msp_0444: genome-scale metabolic model of unclassified Ruminococcaceae (metagenomic species pangenome msp_0444)
An automatically built model of a metagenomic species pangenome from the Human Gut Microbiome Atlas. It has no gene rules.

The model has 1505 reactions, 1488 metabolites and 0 genes. Metabolites by compartment: cytosol 1342, boundary 145, extracellularC 1.
The model file names no subsystems; reactions are grouped by the subsystem or pathway that their identifiers have in BiGG, VMH, KEGG or MetaCyc, so a group may be only a fragment of its pathway.

Subsystems (reactions, genes):
- Reactions with no subsystem: 402, 0
- Transport: 156, 0
- Exchange and demand reactions: 136, 0
- Purine metabolism: 53, 0
- Pyrimidine metabolism: 45, 0
- Porphyrin and chlorophyll metabolism: 41, 0
- Fatty acid biosynthesis: 32, 0
- Cysteine and methionine metabolism: 28, 0
- Amino sugar and nucleotide sugar metabolism: 19, 0
- Galactose metabolism: 19, 0
- Metabolism of xenobiotics by cytochrome P450: 19, 0
- Glycolysis / Gluconeogenesis: 18, 0
- Phenylalanine, tyrosine and tryptophan biosynthesis: 18, 0
- Arginine and proline metabolism: 17, 0
- Starch and sucrose metabolism: 16, 0
- Nicotinate and nicotinamide metabolism: 16, 0
- One carbon pool by folate: 16, 0
- Terpenoid backbone biosynthesis: 16, 0
- Aminoacyl-tRNA biosynthesis: 16, 0
- Alanine, aspartate and glutamate metabolism: 15, 0
- Glycine, serine and threonine metabolism: 14, 0
- Pentose and glucuronate interconversions: 14, 0
- Lysine biosynthesis: 14, 0
- Fructose and mannose metabolism: 14, 0
- Valine, leucine and isoleucine biosynthesis: 13, 0
- Drug metabolism - other enzymes: 13, 0
- Pyruvate metabolism: 12, 0
- Ubiquinone and other terpenoid-quinone biosynthesis: 12, 0
- Glycerolipid metabolism: 12, 0
- Pantothenate and CoA biosynthesis: 11, 0
- Folate biosynthesis: 11, 0
- Glycerophospholipid metabolism: 11, 0
- Pentose phosphate pathway: 11, 0
- Thiamine metabolism: 10, 0
- Histidine metabolism: 10, 0
- Citrate cycle (TCA cycle): 9, 0
- Propanoate metabolism: 9, 0
- Peptidoglycan biosynthesis: 9, 0
- Glyoxylate and dicarboxylate metabolism: 8, 0
- Vitamin B6 metabolism: 7, 0
- Glutathione metabolism: 7, 0
- Methane metabolism: 7, 0
- Butanoate metabolism: 7, 0
- Sphingolipid metabolism: 7, 0
- Riboflavin metabolism: 6, 0
- Sulfur metabolism: 6, 0
- Nitrogen metabolism: 5, 0
- Streptomycin biosynthesis: 5, 0
- Tryptophan metabolism: 5, 0
- Valine, leucine and isoleucine degradation: 5, 0
- Cyanoamino acid metabolism: 5, 0
- Selenocompound metabolism: 5, 0
- Phenylalanine metabolism: 4, 0
- Primary bile acid biosynthesis: 4, 0
- Taurine and hypotaurine metabolism: 3, 0
- D-Glutamine and D-glutamate metabolism: 3, 0
- Synthesis and degradation of ketone bodies: 3, 0
- Lysine degradation: 3, 0
- Inositol phosphate metabolism: 3, 0
- Steroid biosynthesis: 3, 0
- Lipopolysaccharide biosynthesis: 3, 0
- Nitrotoluene degradation: 3, 0
- D-Alanine metabolism: 2, 0
- beta-Alanine metabolism: 2, 0
- Carbon fixation in photosynthetic organisms: 2, 0
- Biotin metabolism: 2, 0
- Tyrosine metabolism: 2, 0
- Aminobenzoate degradation: 2, 0
- L-idonate degradation: 2, 0
- Caprolactam degradation: 2, 0
- Phosphonate and phosphinate metabolism: 2, 0
- Butirosin and neomycin biosynthesis: 2, 0
- Naphthalene degradation: 2, 0
- adenosylcobalamin biosynthesis II (aerobic): 2, 0
- Fatty Acid Degradation: 2, 0
- Ascorbate and aldarate metabolism: 2, 0
- Drug metabolism - cytochrome P450: 2, 0
- Chloroalkane and chloroalkene degradation: 2, 0
- (aminomethyl)phosphonate degradation: 1, 0
- superoxide radicals degradation: 1, 0
- glucose and glucose-1-phosphate degradation: 1, 0
- Carbon fixation pathways in prokaryotes: 1, 0
- superpathway of chorismate metabolism: 1, 0
- S-methyl-5-thio-alpha-D-ribose 1-phosphate degradation II: 1, 0
- beta-alanine biosynthesis II: 1, 0
- glycerol degradation V: 1, 0
- succinoglycan biosynthesis: 1, 0
- D-arabinose degradation II: 1, 0
- sedoheptulose bisphosphate bypass: 1, 0
- Retinol metabolism: 1, 0
- L-lysine biosynthesis I: 1, 0
- C5-Branched dibasic acid metabolism: 1, 0
- methylglyoxal degradation VI: 1, 0
- Benzoate degradation: 1, 0
- superpathway of seleno-compound metabolism: 1, 0
- D-Arginine and D-ornithine metabolism: 1, 0
- lactose degradation II: 1, 0
- Phenylpropanoid biosynthesis: 1, 0
- Chlorocyclohexane and chlorobenzene degradation: 1, 0
- poly(ribitol phosphate) wall teichoic acid biosynthesis I (B. subtilis): 1, 0
- Monoterpenoid biosynthesis: 1, 0
- Isoflavonoid biosynthesis: 1, 0
- Biosynthesis of ansamycins: 1, 0
- colanic acid building blocks biosynthesis: 1, 0
- N-Glycan biosynthesis: 1, 0
- Ether lipid metabolism: 1, 0
- Glycosphingolipid biosynthesis - ganglio series: 1, 0
- Penicillin and cephalosporin biosynthesis: 1, 0
- UREA CYCLE: 1, 0
- vancomycin resistance I: 1, 0
- Biosynthesis of unsaturated fatty acids: 1, 0
- Styrene degradation: 1, 0
- enterobacterial common antigen biosynthesis: 1, 0
- superpathway of fatty acid biosynthesis II (plant): 1, 0
- superpathway of branched chain amino acid biosynthesis: 1, 0
- superpathway of methylglyoxal degradation: 1, 0
- spermine and spermidine degradation I: 1, 0
- superpathway of phospholipid biosynthesis I (bacteria): 1, 0
- fructoselysine and psicoselysine degradation: 1, 0
- Flavone and flavonol biosynthesis: 1, 0
- 1,5-anhydrofructose degradation: 1, 0
- Fluorobenzoate degradation: 1, 0
- sulfide oxidation III (persulfide dioxygenase): 1, 0
- ketogluconate metabolism: 1, 0
- Limonene and pinene degradation: 1, 0
- ATP biosynthesis: 1, 0
- L-leucine degradation I: 1, 0

Biomass reaction Biomass_Bacteria: 54.613 H2O + 59.98 ATP + 0.001787 NAD + 4.5e-05 NADH + 0.000335 NADPH + 0.000112 NADP + 0.000168 CoA + 0.01128 NH3 + 0.000223 FAD + 0.000223 Pyridoxal phosphate + 0.000223 S-Adenosyl-L-methionine + 0.000279 Acetyl-CoA + 0.2557 L-Glutamate + 0.000223 Heme + 0.003008 Mn2+ + 0.5953 Glycine + 0.003008 Zn2+ + 0.4991 L-Alanine + 0.2091 GTP + 0.3334 L-Lysine + 0.2342 L-Aspartate + 0.000223 GSH + 0.00376 Sulfate + 0.2874 L-Arginine + 0.1298 CTP + 0.2557 L-Glutamine + 0.2097 L-Serine + 0.000223 TPP + 0.003008 Cu2+ + 0.1493 L-Methionine + 0.1401 UTP + 0.004512 Ca2+ + 0.05523 L-Tryptophan + 0.18 L-Phenylalanine + 0.134 L-Tyrosine + 3.1e-05 Malonyl-CoA + 9.8e-05 Succinyl-CoA + 0.08899 L-Cysteine + 0.000223 Tetrahydrofolate + 0.004512 Cl- + 0.4378 L-Leucine + 0.02481 dATP + 0.03327 Putrescine + 0.0921 L-Histidine + 0.000223 5-10-Methylenetetrahydrofolate + 0.2148 L-Proline + 0.2342 L-Asparagine + 0.003008 Co2+ + 0.4119 L-Valine + 0.2465 L-Threonine + 0.000223 10-Formyltetrahydrofolate + 0.000223 Chorismate + 0.000223 Riboflavin + 0.02561 dGTP + 0.007519 Mg + 0.006744 Spermidine + 0.2823 L-Isoleucine + 0.000223 5-Methyltetrahydrofolate + 0.02561 dCTP + 0.02481 TTP + 0.000223 Siroheme + 5.5e-05 Bactoprenyl diphosphate + 0.006767 Fe2+ + 0.006767 fe3 + 0.001345 two linked disacharide tripeptide murein units (uncrosslinked, middle of chain) + 0.000605 two disacharide linked murein units, tripeptide crosslinked tetrapeptide (A2pm->D-ala) (middle of chain) + 0.005381 two linked disacharide tetrapeptide murein units (uncrosslinked, middle of chain) + 0.005448 two disacharide linked murein units, tetrapeptide corsslinked tetrapeptide (A2pm->D-ala) (middle of chain) + 0.000673 three disacharide linked murein units (tetrapeptide crosslinked tetrapeptide (A2pm->D-ala) & tetrapeptide corsslinked tetrapeptide (A2pm->D-ala)) (middle of chain) => 59.81 ADP + 58.8062 Phosphate + 0.7498 PPi + 59.81 H+ + Biomass